Pathway: Oxidative phosphorylation - Pseudoalteromonas carrageenovora
KEGG pathway pcar00190
Organism: Pseudoalteromonas carrageenovora (Prokaryotes > Bacteria > other Gammaproteobacteria > Pseudoalteromonas)
Derived from the reference map by orthology, which does not show that the pathway is active here.
Class: Metabolism > Energy metabolism

[Reactions]
Succinate + Quinone => Fumarate + Hydroquinone. Quinone + Succinate <=> Hydroquinone + Fumarate (R02164, EC 1.3.5.1). Catalysed by succinate dehydrogenase flavoprotein subunit: PC2016_1722; succinate dehydrogenase iron-sulfur subunit: PC2016_1721; succinate dehydrogenase cytochrome b subunit: PC2016_1724; succinate dehydrogenase membrane anchor subunit: PC2016_1723.

[Other genes on the map]
PC2016_3754: NADH dehydrogenase [K03885; EC 1.6.5.9]
PC2016_0551: ubiquinol-cytochrome c reductase iron-sulfur subunit [K00411; EC 7.1.1.8]
PC2016_0552: ubiquinol-cytochrome c reductase cytochrome b subunit [K00412]
PC2016_0553: ubiquinol-cytochrome c reductase cytochrome c1 subunit [K00413]
PC2016_0161: protoheme IX farnesyltransferase [K02257; EC 2.5.1.141]
PC2016_0872: protoheme IX farnesyltransferase [K02257; EC 2.5.1.141]
PC2016_0871: cytochrome o ubiquinol oxidase subunit IV [K02300]
PC2016_0156: cytochrome c oxidase subunit 3 [K02276; EC 7.1.1.9]
PC2016_0154: cytochrome oxidase subunit I [K02274; EC 7.1.1.9]
PC2016_0153: Cytochrome c oxidase subunit 2 [K02275; EC 7.1.1.9]
PC2016_0155: cytochrome c oxidase assembly protein subunit 11 [K02258]
PC2016_0160: cytochrome B561 [K02259; EC 1.17.99.9]
PC2016_1919: Cbb3-type cytochrome c oxidase subunit I [K00404; EC 7.1.1.9]
PC2016_1920: cytochrome c oxidase cbb3-type subunit II [K00405]
PC2016_1921: Cytochrome oxidase [K00407]
PC2016_1922: cytochrome c oxidase cbb3-type subunit III [K00406]
PC2016_0870: cytochrome o ubiquinol oxidase subunit III [K02299]
PC2016_0869: cytochrome o ubiquinol oxidase subunit I [K02298; EC 7.1.1.3]
PC2016_0868: Cytochrome O ubiquinol oxidase, subunit II [K02297; EC 7.1.1.3]
PC2016_2138: Cytochrome BD oxidase subunit I [K00425; EC 7.1.1.7]
PC2016_2139: Cytochrome BD oxidase subunit II [K00426; EC 7.1.1.7]
PC2016_2140: Cytochrome bd biosynthesis protein [K00424; EC 7.1.1.7]
PC2016_3161: ATP synthase subunit alpha [K02111; EC 7.1.2.2, 7.2.2.1]
PC2016_3159: ATP synthase subunit beta [K02112; EC 7.1.2.2, 7.2.2.1]
PC2016_3160: ATP synthase gamma chain [K02115]
PC2016_3162: ATP synthase subunit delta [K02113]
PC2016_3158: ATP synthase epsilon chain [K02114]
PC2016_3165: ATP synthase subunit a [K02108]
PC2016_3163: ATP synthase subunit b [K02109]
PC2016_3164: ATP synthase subunit C [K02110]
PC2016_2762: Manganese-dependent inorganic pyrophosphatase [K15986; EC 3.6.1.1]
PC2016_2863: polyphosphate kinase [K00937; EC 2.7.4.1]

[Modules complete in this genome]
Cytochrome c oxidase, cbb3-type (M00156)
Cytochrome bd ubiquinol oxidase (M00153)
Succinate dehydrogenase, prokaryotes (M00149)
Cytochrome bc1 complex respiratory unit (M00151)
Cytochrome c oxidase, prokaryotes (M00155)
Cytochrome o ubiquinol oxidase (M00417)
F-type ATPase, prokaryotes and chloroplasts (M00157)
